Organism: Dankookia rubra. Proteins placed by automatic annotation (unreviewed entries).

Sub-pathway: biuret from cyanurate
Step 1 of 1: cyanuric acid amidohydrolase (EC 3.5.2.15). Genes: E2C06_14570 (A0A4V3AA68)
  cyanurate + H2O = 1-carboxybiuret + H(+) [RHEA:70363]

Pathway: atrazine degradation (xenobiotic degradation) in Dankookia rubra.
